MapMan bin: Carbohydrate metabolism > starch metabolism > degradation > hydrolysis and phosphorolysis > amylase activities > beta amylase
Species: Triticum aestivum
Database: MapMan bin assignment (PLAZA 5.0)
Identifier: 3.2.3.3.1.2
Parent bin: Carbohydrate metabolism > starch metabolism > degradation > hydrolysis and phosphorolysis > amylase activities

Genes assigned to this bin (18):
LOC123044970 TraesCS2A03G0460500 LOC123095580 LOC543329 LOC123188374 LOC123090510 LOC123181646 LOC123105923 LOC123128167 LOC123098985 LOC543318 LOC123052101 LOC123094045 TraesCS4A03G0772000 LOC123044614 LOC123093753 LOC542896 LOC123044617
